A KEGG organism pathway
Organism: Nelumbo nucifera (sacred lotus) (Eukaryotes > Plants > Eudicots > Lotus family)
Projected from a reference pathway through KEGG orthologs, so not all of it need apply to this organism.

Reaction sequence 1 (genes listed for only part of it)
1. 1-Phosphatidyl-D-myo-inositol => 1-Phosphatidyl-1D-myo-inositol 4-phosphate. ATP + 1-Phosphatidyl-D-myo-inositol <=> ADP + 1-Phosphatidyl-1D-myo-inositol 4-phosphate (R03361, EC 2.7.1.67). Catalysed by phosphatidylinositol 4-kinase A: 104596308, 104608021; phosphatidylinositol 4-kinase B: 104599588, 104606763.
2. 1-Phosphatidyl-1D-myo-inositol 4-phosphate => 1-Phosphatidyl-D-myo-inositol 4,5-bisphosphate. ATP + 1-Phosphatidyl-1D-myo-inositol 4-phosphate <=> ADP + 1-Phosphatidyl-D-myo-inositol 4,5-bisphosphate (R03469, EC 2.7.1.68). Catalysed by 1-phosphatidylinositol-4-phosphate 5-kinase: 104587071, 104587332, 104589944, PIPK10 (104593435), 104604569, 104606056, 104608461, 104608548, 104611328.
3. 1-Phosphatidyl-D-myo-inositol 4,5-bisphosphate => D-myo-Inositol 1,4,5-trisphosphate. Reaction R03435. No gene is listed for this step.
4. D-myo-Inositol 1,4,5-trisphosphate => 1D-myo-Inositol 1,3,4,5-tetrakisphosphate. Reaction R03433. No gene is listed for this step.

Further reactions
1-Phosphatidyl-D-myo-inositol => 1-Phosphatidyl-1D-myo-inositol 3-phosphate. ATP + 1-Phosphatidyl-D-myo-inositol <=> ADP + 1-Phosphatidyl-1D-myo-inositol 3-phosphate (R03362, EC 2.7.1.137). Catalysed by phosphatidylinositol 3-kinase: VPS34 (104606043).
1-Phosphatidyl-1D-myo-inositol 3,5-bisphosphate => 1-Phosphatidyl-1D-myo-inositol 5-phosphate. 1-Phosphatidyl-1D-myo-inositol 3,5-bisphosphate + H2O <=> 1-Phosphatidyl-1D-myo-inositol 5-phosphate + Orthophosphate (R10928, EC 3.1.3.95). Catalysed by myotubularin-related protein 1/2: 104587444, 104612520.
1-Phosphatidyl-1D-myo-inositol 4-phosphate => 1-Phosphatidyl-D-myo-inositol. 1-Phosphatidyl-1D-myo-inositol 4-phosphate + H2O <=> 1-Phosphatidyl-D-myo-inositol + Orthophosphate (R11680, EC 3.1.3.-). Catalysed by phosphatidylinositol 4-phosphatase: SAC8 (104594919), 104603757, 104612231.

Other genes on the map
104594891: phosphoinositide phospholipase

This pathway is Inositol phosphate metabolism - Nelumbo nucifera (sacred lotus).
KEGG pathway nnu00562
Class: Metabolism > Carbohydrate metabolism

Modules complete in this genome
Inositol phosphate metabolism, Ins(1,3,4)P3 => phytate (M00132)
UDP-GlcA biosynthesis, myo-inositol => GlcA => UDP-GlcA (M00994)
